Proximal tubule bicarbonate reclamation - Pteronotus mesoamericanus (Parnell's mustached bat)
KEGG pathway ppam04964
Organism: Pteronotus mesoamericanus (Parnell's mustached bat) (Eukaryotes > Animals > Mammals > Chiroptera)
Genes are placed on KEGG's reference pathway by orthology. The organism may not use every step.
Class: Organismal Systems > Excretory system

[Genes]
* MDH1 (129081350): malate dehydrogenase, cytoplasmic [K00025; EC 1.1.1.37]
* GLUD1 (129076296): glutamate dehydrogenase 1, mitochondrial [K00261; EC 1.4.1.3]
* 129086097: LOW QUALITY PROTEIN: glutamate dehydrogenase 1, mitochondrial-like [K00261; EC 1.4.1.3]
* GLS (129065468): glutaminase kidney isoform, mitochondrial isoform X1 [K01425; EC 3.5.1.2]
* GLS2 (129075783): glutaminase liver isoform, mitochondrial isoform X1 [K01425; EC 3.5.1.2]
* FXYD2 (129085923): sodium/potassium-transporting ATPase subunit gamma isoform X1 [K01538]
* 129062260: sodium/potassium-transporting ATPase subunit alpha-2 isoform X1 [K01539; EC 7.2.2.13]
* 129062319: sodium/potassium-transporting ATPase subunit alpha-4 isoform X1 [K01539; EC 7.2.2.13]
* ATP1A1 (129063843): sodium/potassium-transporting ATPase subunit alpha-1 [K01539; EC 7.2.2.13]
* ATP1A3 (129075409): sodium/potassium-transporting ATPase subunit alpha-3 [K01539; EC 7.2.2.13]
* ATP1B4 (129065423): protein ATP1B4 isoform X1 [K01540]
* ATP1B2 (129072291): sodium/potassium-transporting ATPase subunit beta-2 [K01540]
* ATP1B1 (129082056): sodium/potassium-transporting ATPase subunit beta-1 [K01540]
* ATP1B3 (129087864): sodium/potassium-transporting ATPase subunit beta-3 [K01540]
* PCK1 (129070603): phosphoenolpyruvate carboxykinase, cytosolic [GTP] [K01596; EC 4.1.1.32]
* PCK2 (129074148): phosphoenolpyruvate carboxykinase [GTP], mitochondrial [K01596; EC 4.1.1.32]
* AQP1 (129068892): aquaporin-1 [K09864]
* SLC9A3 (129074555): sodium\/hydrogen exchanger 3 [K12040]
* SLC4A4 (129085012): electrogenic sodium bicarbonate cotransporter 1 isoform X1 [K13575]
* SLC38A3 (129087810): sodium-coupled neutral amino acid transporter 3 [K13576]
* SLC25A10 (129086613): mitochondrial dicarboxylate carrier [K13577]
* CA2 (129088323): carbonic anhydrase 2 isoform X1 [K18245; EC 4.2.1.1]
* CA4 (129071511): carbonic anhydrase 4 [K18246; EC 4.2.1.1]
